Organism: Elaeis guineensis
Source: MapMan bin assignment (PLAZA 5.0)

Genes assigned to this bin (1):
- p5.00_sc00002_p0165

MapMan bin: Protein biosynthesis > organelle machinery > plastidial ribosome > large ribosomal subunit proteome > component psRPL19
Identifier: 17.7.2.1.17
Parent bin: Protein biosynthesis > organelle machinery > plastidial ribosome > large ribosomal subunit proteome
